Folate biosynthesis in Saccharospirillum mangrovi HK-33

Genome GCF_003367315.1 (Gammaproteobacteria); 7 of 9 orthologous groups present.

- FolE, GTP cyclohydrolase I (COG0302; EC 3.5.4.16): DW349_RS07085 (WP_108124631.1, 185 aa)
  GTP + H2O = 7,8-dihydroneopterin 3'-triphosphate + formate + H(+)
- NIF3, GTP cyclohydrolase II (COG0327; EC 3.5.4.16): DW349_RS05285 (WP_108125909.1, 249 aa)
  GTP + H2O = 7,8-dihydroneopterin 3'-triphosphate + formate + H(+)
- FolB, Dihydroneopterin aldolase (COG1539; EC 4.1.2.25): DW349_RS03830 (WP_108126216.1, 118 aa), DW349_RS07080 (WP_108124632.1, 124 aa)
  7,8-dihydroneopterin = 6-hydroxymethyl-7,8-dihydropterin + glycolaldehyde
- FolK, 7,8-dihydro-6-hydroxymethylpterin-pyrophosphokinase (COG0801; EC 2.7.6.3): DW349_RS03835 (WP_232819347.1, 177 aa), DW349_RS03975 (WP_108126241.1, 160 aa)
  6-hydroxymethyl-7,8-dihydropterin + ATP = (7,8-dihydropterin-6-yl)methyl diphosphate + AMP + H(+)
- FolP, Dihydropteroate synthase (COG0294; EC 2.5.1.15): DW349_RS04370 (WP_108126074.1, 280 aa)
  (7,8-dihydropterin-6-yl)methyl diphosphate + 4-aminobenzoate = 7,8-dihydropteroate + diphosphate
- FolC, Folylpolyglutamate synthase/Dihydrofolate synthase (COG0285; EC 6.3.2.12;EC 6.3.2.17): DW349_RS09670 (WP_108125426.1, 419 aa)
  7,8-dihydropteroate + L-glutamate + ATP = 7,8-dihydrofolate + ADP + phosphate + H(+); (6S)-5,6,7,8-tetrahydrofolyl-(gamma-L-Glu)(n) + L-glutamate + ATP = (6S)-5,6,7,8-tetrahydrofolyl-(gamma-L-Glu)(n+1) + ADP + phosphate + H(+)
- FolA, Dihydrofolate reductase (COG0262; EC 1.5.1.3): DW349_RS00595 (WP_108125745.1, 170 aa), DW349_RS02170 (WP_108127330.1, 184 aa), DW349_RS06240 (WP_108124791.1, 212 aa)
  (6S)-5,6,7,8-tetrahydrofolate + NADP(+) = 7,8-dihydrofolate + NADPH + H(+)
Not found in this genome: FolE2 (COG1469), PhoA (COG1785)
